# Arginine and proline metabolism - Clostridium septicum
KEGG pathway csep00330
Organism: Clostridium septicum (Prokaryotes > Bacteria > Clostridia > Clostridium)
Genes are placed on KEGG's reference pathway by orthology. The organism may not use every step.
Class: Metabolism > Amino acid metabolism

Proline biosynthesis, glutamate => proline (module M00015, complete in this genome)
(1) L-Glutamate => L-Glutamyl 5-phosphate. ATP + L-Glutamate <=> ADP + L-Glutamyl 5-phosphate (R00239, EC 2.7.2.11). Catalysed by glutamate 5-kinase: proB (CP523_08010).
(2) L-Glutamyl 5-phosphate => L-Glutamate 5-semialdehyde. L-Glutamate 5-semialdehyde + Orthophosphate + NADP+ <=> L-Glutamyl 5-phosphate + NADPH + H+ (R03313, EC 1.2.1.41). Catalysed by glutamate-5-semialdehyde dehydrogenase: CP523_08015.
(3) L-Glutamate 5-semialdehyde <=> (S)-1-Pyrroline-5-carboxylate. L-Glutamate 5-semialdehyde <=> (S)-1-Pyrroline-5-carboxylate + H2O (R03314). Non-enzymatic.
(4) (S)-1-Pyrroline-5-carboxylate <=> L-Proline. L-Proline + NADP+ <=> (S)-1-Pyrroline-5-carboxylate + NADPH + H+ (R01251, EC 1.5.1.2). Catalysed by pyrroline-5-carboxylate reductase: CP523_07525.

Polyamine biosynthesis, arginine => ornithine => putrescine (module M00134, complete in this genome)
(1) L-Arginine => L-Ornithine. L-Arginine + H2O <=> L-Ornithine + Urea (R00551, EC 3.5.3.1). Catalysed by arginase: rocF (CP523_02015).
(2) L-Ornithine => Putrescine. L-Ornithine <=> Putrescine + CO2 (R00670, EC 4.1.1.17). Catalysed by ornithine decarboxylase: CP523_03720.

Polyamine biosynthesis, arginine => agmatine => putrescine => spermidine (module M00133, partly present)
(1) L-Arginine => Agmatine. Reaction R00566. No gene is listed for this step.
(2) Agmatine => Putrescine. Reaction R01157. No gene is listed for this step.
(3) New starting compound: S-Adenosyl-L-methionine => S-Adenosylmethioninamine. S-Adenosyl-L-methionine + H+ <=> S-Adenosylmethioninamine + CO2 (R00178, EC 4.1.1.50). Catalysed by S-adenosylmethionine decarboxylase: CP523_06155.
(4) S-Adenosylmethioninamine + Putrescine => Spermidine. S-Adenosylmethioninamine + Putrescine <=> 5'-Methylthioadenosine + Spermidine (R01920, EC 2.5.1.16). Catalysed by spermidine synthase: CP523_06150.

Further reactions
N4-Acetylaminobutanal => 4-Acetamidobutanoate. N4-Acetylaminobutanal + NAD+ + H2O <=> 4-Acetamidobutanoate + NADH + H+ (R05050, EC 1.2.1.3). Catalysed by aldehyde dehydrogenase (NAD+): CP523_09520.
(S)-1-Pyrroline-5-carboxylate <=> L-Proline. L-Proline + NAD+ <=> (S)-1-Pyrroline-5-carboxylate + NADH + H+ (R01248, EC 1.5.1.2). Catalysed by pyrroline-5-carboxylate reductase: CP523_07525.
4-Aminobutyraldehyde => 4-Aminobutanoate. 4-Aminobutyraldehyde + NADP+ + H2O <=> 4-Aminobutanoate + NADPH + H+ (R01986, EC 1.2.1.3). Catalysed by aldehyde dehydrogenase (NAD+): CP523_09520.
4-Aminobutyraldehyde => 4-Aminobutanoate. 4-Aminobutyraldehyde + NAD+ + H2O <=> 4-Aminobutanoate + NADH + H+ (R02549, EC 1.2.1.3). Catalysed by aldehyde dehydrogenase (NAD+): CP523_09520.
Creatinine <=> Creatine. Creatinine + H2O <=> Creatine (R01884, EC 3.5.2.10). Catalysed by creatinine amidohydrolase: CP523_10785.
Creatinine => N-Methylhydantoin. Creatinine + H2O <=> N-Methylhydantoin + Ammonia (R02922, EC 3.5.4.21). Catalysed by cytosine/creatinine deaminase: CP523_10790.
L-1-Pyrroline-3-hydroxy-5-carboxylate => Hydroxyproline. Hydroxyproline + NAD+ <=> L-1-Pyrroline-3-hydroxy-5-carboxylate + NADH + H+ (R03291, EC 1.5.1.2). Catalysed by pyrroline-5-carboxylate reductase: CP523_07525.
L-1-Pyrroline-3-hydroxy-5-carboxylate => Hydroxyproline. Hydroxyproline + NADP+ <=> L-1-Pyrroline-3-hydroxy-5-carboxylate + NADPH + H+ (R03293, EC 1.5.1.2). Catalysed by pyrroline-5-carboxylate reductase: CP523_07525.
L-erythro-4-Hydroxyglutamate => (4R)-4-Hydroxy-2-oxoglutarate. L-erythro-4-Hydroxyglutamate + 2-Oxoglutarate <=> (4R)-4-Hydroxy-2-oxoglutarate + L-Glutamate (R05052, EC 2.6.1.1). Catalysed by aspartate aminotransferase: CP523_02785.

Modules complete in this genome
Polyamine biosynthesis, arginine => ornithine => putrescine (M00134)
Proline biosynthesis, glutamate => proline (M00015)
